MapMan bin: RNA processing > RNA modification > mRNA methylation > adenosine N6-methylation > adenosine N6-methyltransferase complex > component MTB
Species: Miscanthus sinensis
Database: MapMan bin assignment (PLAZA 5.0)
Identifier: 16.5.8.1.1.2
Parent bin: RNA processing > RNA modification > mRNA methylation > adenosine N6-methylation > adenosine N6-methyltransferase complex

Genes assigned to this bin (2):
- Misin02G475300
- Misin01G482100
